One subsystem of Gut microbiome atlas model msp_0081, a genome-scale metabolic model of unclassified Prevotella (metagenomic species pangenome msp_0081): 9 reactions.
The model file names no subsystems; reactions are grouped by the subsystem or pathway that their identifiers have in BiGG, VMH, KEGG or MetaCyc, so a group may be only a fragment of its pathway.

reaction | equation | compartment | EC | gene rule | PMID
4-Hydroxy-4-carboxymethyl-2-oxoglutarate pyruvate-lyase | 4-Carboxy-4-hydroxy-2-oxoadipate → Pyruvate + Oxaloacetate | cytosol | 4.1.3.17 | - | -
4-Hydroxy-4-methyl-2-oxoglutarate pyruvate-lyase | 2 Pyruvate → Parapyruvate | cytosol | 4.1.3.17 | - | -
2-hydroxymuconic semi-aldehyde | H2O + 2-Hydroxymuconic semialdehyde → Formate + H+ + Oxopent-4-enoate | cytosol | 3.7.1.9 | - | -
Glutaconyl-1-CoA carboxy-lyase | H+ + Glutaconyl-1-CoA → CO2 + Crotonyl-CoA | cytosol | 4.1.1.70 | - | -
4-Carboxymuconolactone carboxy-lyase | H+ + 4-Carboxymuconolactone ⇌ CO2 + 3-oxoadipate-enol-lactone | cytosol | 4.1.1.44 | - | -
4-Carboxymethylbut-3-en-4-olide enol-lactonohydrolase | H2O + 3-oxoadipate-enol-lactone → H+ + 3-Oxoadipate | cytosol | 3.1.1.24 | - | -
Succinyl-CoA:3-oxoadipate CoA-transferase | Succinyl-CoA + 3-Oxoadipate ⇌ Succinate + 3-Oxoadipyl-CoA | cytosol | 2.8.3.6 | - | -
2-Hydroxy-4-oxobutane-1,2,4-tricarboxylate 2,3-hydro-lyase | 4-Carboxy-4-hydroxy-2-oxoadipate ⇌ H2O + 4-Oxalomesaconate | cytosol | 4.2.1.83 | - | -
3-hydroxypimeloyl-CoA:NAD+ oxidoreductase | NADH + H+ + 3-Ketopimelyl-CoA → NAD + 3-Hydroxypimelyl-CoA | cytosol | 1.1.1.259 | - | -

Subsystem: Benzoate degradation